A KEGG organism pathway
Organism: Pseudoclavibacter triregionum (Prokaryotes > Bacteria > Actinomycetota > Pseudoclavibacter)
Derived from the reference map by orthology, which does not show that the pathway is active here.

Reactions:
- 2-Oxo-3-hydroxy-4-phosphobutanoate <=> O-Phospho-4-hydroxy-L-threonine. O-Phospho-4-hydroxy-L-threonine + 2-Oxoglutarate <=> 2-Oxo-3-hydroxy-4-phosphobutanoate + L-Glutamate (R05085, EC 2.6.1.52). Catalysed by phosphoserine aminotransferase: serC (USB125703_00275).
- D-Ribose 5-phosphate + D-Glyceraldehyde 3-phosphate + L-Glutamine => Pyridoxal phosphate. D-Ribose 5-phosphate + D-Glyceraldehyde 3-phosphate + L-Glutamine <=> Pyridoxal phosphate + L-Glutamate + 3 H2O + Orthophosphate (R10089, EC 4.3.3.6). Catalysed by pyridoxal 5'-phosphate synthase pdxS subunit: pdxS (USB125703_01758); pyridoxal 5'-phosphate synthase pdxT subunit: pdxT (USB125703_01759).
- O-Phospho-4-hydroxy-L-threonine => 4-Hydroxy-L-threonine. O-Phospho-4-hydroxy-L-threonine + H2O <=> 4-Hydroxy-L-threonine + Orthophosphate (R05086, EC 4.2.3.1). Catalysed by threonine synthase: thrC (USB125703_01565).

The pathway described above: Vitamin B6 metabolism - Pseudoclavibacter triregionum
KEGG pathway psev00750
Class: Metabolism > Metabolism of cofactors and vitamins

Modules complete in this genome:
- Pyridoxal phosphate biosynthesis, R5P + glyceraldehyde-3P + glutamine => pyridoxal-P (M00916)
